A KEGG organism pathway
Organism: Candidatus Pseudomonas adelgestsugas (Prokaryotes > Bacteria > other Gammaproteobacteria > Pseudomonas)
Genes are placed on KEGG's reference pathway by orthology. The organism may not use every step.

## Reaction sequence 1
(1) L-Aspartate => 4-Phospho-L-aspartate. ATP + L-Aspartate <=> ADP + 4-Phospho-L-aspartate (R00480, EC 2.7.2.4). Catalysed by aspartate kinase: lysC (C3B55_00891).
(2) 4-Phospho-L-aspartate => L-Aspartate 4-semialdehyde. L-Aspartate 4-semialdehyde + Orthophosphate + NADP+ <=> 4-Phospho-L-aspartate + NADPH + H+ (R02291, EC 1.2.1.11). Catalysed by aspartate-semialdehyde dehydrogenase: asd (C3B55_00803).
(3) L-Aspartate 4-semialdehyde <=> L-Homoserine. L-Homoserine + NAD+ <=> L-Aspartate 4-semialdehyde + NADH + H+ (R01773, EC 1.1.1.3). Catalysed by homoserine dehydrogenase: hom (C3B55_00938). Alternatively: L-Homoserine + NADP+ <=> L-Aspartate 4-semialdehyde + NADPH + H+ (R01775, EC 1.1.1.3). Catalysed by homoserine dehydrogenase: hom.
(4) L-Homoserine => O-Phospho-L-homoserine. ATP + L-Homoserine <=> ADP + O-Phospho-L-homoserine (R01771, EC 2.7.1.39). Catalysed by homoserine kinase type II: thrB (C3B55_00995).
(5) O-Phospho-L-homoserine => L-Threonine. O-Phospho-L-homoserine + H2O <=> L-Threonine + Orthophosphate (R01466, EC 4.2.3.1). Catalysed by threonine synthase: thrC (C3B55_00937).

## Further reactions
Glycine <=> L-Serine. 5,10-Methylenetetrahydrofolate + Glycine + H2O <=> Tetrahydrofolate + L-Serine (R00945, EC 2.1.2.1). Catalysed by glycine hydroxymethyltransferase: glyA2 (C3B55_00349).
3-Phosphonooxypyruvate <=> O-Phospho-L-serine. O-Phospho-L-serine + 2-Oxoglutarate <=> 3-Phosphonooxypyruvate + L-Glutamate (R04173, EC 2.6.1.52). Catalysed by phosphoserine aminotransferase: serC (C3B55_00697).
Dihydrolipoylprotein => Lipoylprotein. Dihydrolipoylprotein + NAD+ <=> Lipoylprotein + NADH + H+ (R03815, EC 1.8.1.4). Catalysed by dihydrolipoyl dehydrogenase: lpdG (C3B55_00659).
L-Serine => Phosphatidylserine. CDP-diacylglycerol + L-Serine <=> CMP + Phosphatidylserine (R01800, EC 2.7.8.8). Catalysed by CDP-diacylglycerol---serine O-phosphatidyltransferase: C3B55_00393.
L-Serine => L-Tryptophan. L-Serine + Indoleglycerol phosphate <=> L-Tryptophan + D-Glyceraldehyde 3-phosphate + H2O (R02722, EC 4.2.1.20). Catalysed by tryptophan synthase alpha chain: trpA (C3B55_01003); tryptophan synthase beta chain: trpB (C3B55_01002).
2-Phospho-D-glycerate <=> 3-Phospho-D-glycerate (R01518, EC 5.4.2.12). Catalysed by 2,3-bisphosphoglycerate-independent phosphoglycerate mutase: gpmI (C3B55_00164).

## Other genes on the map
gcvH (C3B55_00055): Glycine cleavage system H protein [K02437]

## Compounds on the reference map, across all species
CO2; Ammonia; Pyruvate; Glycine; Glyoxylate; L-Aspartate; L-Serine; L-Tryptophan; L-Cysteine; Tetrahydrofolate; 2-Oxobutanoate; Choline; 5,10-Methylenetetrahydrofolate; Hydroxypyruvate; L-Threonine; 3-Phospho-D-glycerate; Sarcosine; D-Glycerate; L-Homoserine; Creatine; 5-Aminolevulinate; L-Aspartate 4-semialdehyde; Methylglyoxal; Betaine aldehyde; Guanidinoacetate; 2-Phospho-D-glycerate; Betaine; D-Serine; 1,3-Diaminopropane; O-Phospho-L-serine; N,N-Dimethylglycine; O-Phospho-L-homoserine; [Protein]-S8-aminomethyldihydrolipoyllysine; Aminoacetone; Lipoylprotein; L-Cystathionine; Phosphatidylserine; Dihydrolipoylprotein; 4-Phospho-L-aspartate; (R)-1-Aminopropan-2-ol; 3-Phosphonooxypyruvate; L-2,4-Diaminobutanoate; L-2-Amino-3-oxobutanoic acid; L-Allothreonine; Ectoine; N(gamma)-Acetyldiaminobutyrate; 5-Hydroxyectoine; N(alpha)-Acetyl-L-2,4-diaminobutyrate

This pathway is Glycine, serine and threonine metabolism - Candidatus Pseudomonas adelgestsugas.
KEGG pathway pade00260
Class: Metabolism > Amino acid metabolism

Serine is derived from 3-phospho-D-glycerate, an intermediate of glycolysis, and glycine is derived from serine. Threonine is an essential amino acid, which animals cannot synthesize. In bacteria and plants, threonine is derived from aspartate.

## Modules complete in this genome
Threonine biosynthesis, aspartate => homoserine => threonine (M00018)

## Related pathways
Glycolysis / Gluconeogenesis; Citrate cycle (TCA cycle); Purine metabolism; Alanine, aspartate and glutamate metabolism; Cysteine and methionine metabolism; Valine, leucine and isoleucine biosynthesis; Lysine biosynthesis; Arginine and proline metabolism; D-Amino acid metabolism; Glycerophospholipid metabolism; Pyruvate metabolism; Glyoxylate and dicarboxylate metabolism; Propanoate metabolism; Methane metabolism; Porphyrin metabolism; Sulfur metabolism
